Organism: Mus musculus (translated from human by orthology)

Regulation collected from pathway and interaction resources:
1. Signalling regulators without a cited paper, each activates [this gene product]: Cebpa, Cebpb, Cebpd, Foxa1, Rb1 [Wang]
2. Cebpa (CCAAT/enhancer-binding protein alpha) induces transcription of [this gene product] [DoRothEA-A, ExTRI, NTNU.Curated, RegNetwork, SIGNOR, TRED, TRRUST, DoRothEA confidence A; PMID 11596110, 11912209]
3. Cebpb (CCAAT/enhancer-binding protein beta) induces transcription of [this gene product] [DoRothEA-A, ExTRI, RegNetwork, SIGNOR, TRED, TRRUST, DoRothEA confidence A; PMID 11596110, 11912209]
4. Cebpg (CCAAT/enhancer-binding protein gamma) induces transcription of [this gene product] [DoRothEA-A, ExTRI, RegNetwork, SIGNOR, TRED, TRRUST, DoRothEA confidence A; PMID 11596110, 11912209]
5. Nkx2-1 (Homeobox protein Nkx-2.1) induces transcription of [this gene product] [ExTRI, GEREDB, GOA; PMID 10915785, 15173172]
6. Fosl1 (Fos-related antigen 1) induces transcription of [this gene product] [TRRUST, DoRothEA confidence D; PMID 10915785]
7. Junb (Transcription factor JunB) induces transcription of [this gene product] [TRRUST, DoRothEA confidence D; PMID 10915785]
8. Jund (Transcription factor JunD) induces transcription of [this gene product] [TRRUST, DoRothEA confidence D; PMID 10915785]
9. Nfatc3 induces transcription of [this gene product] [ExTRI, GEREDB, GOA; PMID 15173172]
10. Rb1 (Retinoblastoma-associated protein) induces transcription of [this gene product] [TRRUST; PMID 11596110]
11. Binding partners, no direction known: Dmbt1 [BioGRID, HINT, HPRD, InnateDB, Lit-BM-17; PMID 9153228, 10101009]; [this gene product] [HINT, HPRD; PMID 10368295, 12495025, 12888356, 16636058, 17417879, 18092821, 18620419, 19249874, 19799916, 24224757, 26953329, 29912941]

Target: Sftpd
Identifier: P50404
Protein name: Pulmonary surfactant-associated protein D